Phenylalanine metabolism in Arcobacter sp. L
Subsystem of KBase model GCF_000284235.1, a genome-scale metabolic model of Arcobacter sp. L. It holds 5 reactions and 6 genes.
The model file names no subsystems; reactions are grouped by the subsystem or pathway that their identifiers have in BiGG, VMH, KEGG or MetaCyc, so a group may be only a fragment of its pathway.

- H2O + H+ + 2-Phenylacetamide <-> NH3 + PACT in the cytosol. 2-phenylacetamide amidohydrolase (EC 3.5.1.4), encoded by ABLL_RS11420. KEGG R02540.
- NAD + 4 H+ + (3S)-3-Hydroxyadipyl-CoA <-> NADH + 3-Oxoadipyl-CoA in the cytosol. (S)-3-hydroxyacyl-CoA:NAD+ oxidoreductase (EC 1.1.1.157, 1.1.1.35), encoded by ABLL_RS09730. KEGG R06941.
- Pyruvate + Acetaldehyde <-> 4-Hydroxy-2-oxovalerate in the cytosol. 4-hydroxy-2-oxopentanoate pyruvate-lyase (acetaldehyde-forming) (EC 4.1.3.39), encoded by ABLL_RS09995 and ABLL_RS12445. KEGG R00750.
- H2O + Oxopent-4-enoate -> 4-Hydroxy-2-oxovalerate in the cytosol. 2-oxopent-4-enoate hydratase (EC 4.2.1.80), encoded by ABLL_RS10780. KEGG R02601.
- 2-Oxoglutarate + L-Phenylalanine <-> L-Glutamate + Phenylpyruvate in the cytosol. L-Phenylalanine:2-oxoglutarate aminotransferase (EC 2.6.1.1, 2.6.1.5, 2.6.1.57), encoded by ABLL_RS13300. KEGG R00694.